Pathway: Bacterial secretion system - Pseudoalteromonas xiamenensis
KEGG pathway pxi03070
Organism: Pseudoalteromonas xiamenensis (Prokaryotes > Bacteria > other Gammaproteobacteria > Pseudoalteromonas)
Genes are placed on KEGG's reference pathway by orthology. The organism may not use every step.
Class: Environmental Information Processing > Membrane transport

Genes:
  tolC (J5O05_06230): outer membrane channel protein TolC [K12340]
  J5O05_07255: Type II secretory pathway component PulD-like protein [K02453]
  gspC (J5O05_10950): type II secretion system protein GspC [K02452]
  J5O05_07295: type II secretion system F family protein [K02455]
  gspF (J5O05_10965): type II secretion system inner membrane protein GspF [K02455]
  gspG (J5O05_10970): type II secretion system major pseudopilin GspG [K02456]
  gspK (J5O05_10990): type II secretion system minor pseudopilin GspK [K02460]
  J5O05_11000: type II secretion system protein M [K02462]
  secD (J5O05_07510): protein translocase subunit SecD [K03072]
  secD (J5O05_08430): protein translocase subunit SecD [K03072]
  secF (J5O05_07505): protein translocase subunit SecF [K03074]
  secF (J5O05_08425): protein translocase subunit SecF [K03074]
  secE (J5O05_11715): preprotein translocase subunit SecE [K03073]
  secG (J5O05_16440): preprotein translocase subunit SecG [K03075]
  secY (J5O05_11920): preprotein translocase subunit SecY [K03076]
  yajC (J5O05_08435): preprotein translocase subunit YajC [K03210]
  yidC (J5O05_10075): membrane protein insertase YidC [K03217]
  secB (J5O05_06375): protein-export chaperone SecB [K03071]
  ffh (J5O05_02775): signal recognition particle protein [K03106; EC 3.6.5.4]
  tatA (J5O05_09040): Sec-independent protein translocase subunit TatA [K03116]
  tatC (J5O05_09050): twin-arginine translocase subunit TatC [K03118]
